L-Carnitine Degradation I (SMP0471823)

Organism: Providencia rustigianii DSM 4541
Category: Metabolite Pathway / Metabolic
Propagated by homology from SMP0002051

Summary
L-Carnitine can stimulate anaerobic growth of E.coli when exogenous electron acceptors (i.e. nitrate, etc.) are absent. During anaerobic growth, E.coli can reduce L-carnitine to γ-butyrobetaine by CoA-linked intermediates when carbon and nitrogen are present in the system. Therefore, L-carnitine may act as external electron acceptor for anaerobic growth as well as generation of an osmoprotectant for cell.

Compounds and other labels in the diagram
3-Dehydroxycarnitine; Acyl-CoA; Adenosine monophosphate; Adenosine triphosphate; Coenzyme A; Crotonobetainyl-CoA; diphosphate; L-Carnitine; L-Carnitinyl-CoA; oxidized electron acceptor; Protein; reduced electron acceptor; Water; γ-Butyrobetainyl-CoA